Organism: Polynucleobacter victoriensis. Proteins placed by automatic annotation (unreviewed entries).

Sub-pathway: AMP from ADP
Step 1 of 1: adenylate kinase (EC 2.7.4.3). Genes: adk (SAMN06295916_0573, A0A212T7V4)
  AMP + ATP = 2 ADP [RHEA:12973]

Sub-pathway: AMP from adenine
Step 1 of 1: adenine phosphoribosyltransferase (EC 2.4.2.7). Genes: apt (SAMN06295916_0658, A0A212T8I9)
  AMP + diphosphate = 5-phospho-alpha-D-ribose 1-diphosphate + adenine [RHEA:16609]

Pathway: AMP biosynthesis via salvage pathway (purine metabolism) in Polynucleobacter victoriensis.
